# Solute transport > primary active transport > V-type ATPase complex > peripheral V1 subcomplex > subunit D

Organism: Chondrus crispus
Source: MapMan bin assignment (Mercator4 X4, Ensembl Plants 39)

Genes assigned to this bin (1):
- CHC_T00010053001 (V-type ATP synthase, Subunit V1-D)

Identifier: 24.1.1.2.4
Parent bin: Solute transport > primary active transport > V-type ATPase complex > peripheral V1 subcomplex
